Organism: Triticum aestivum
Source: MapMan bin assignment (PLAZA 5.0)

Genes assigned to this bin (5):
- LOC123167020 (transducin beta-like protein 3)
- LOC123046624 (transducin beta-like protein 3)
- LOC123157014 (transducin beta-like protein 3)
- LOC123054499 (transducin beta-like protein 3)
- LOC123190354 (transducin beta-like protein 3)

MapMan bin: Protein biosynthesis > ribosome biogenesis > small ribosomal subunit (SSU) > SSU processome > pre-40S ribosomal subunit nuclear assembly > UtpB module > assembly factor (TOZ)
Identifier: 17.1.3.2.1.3.4
Parent bin: Protein biosynthesis > ribosome biogenesis > small ribosomal subunit (SSU) > SSU processome > pre-40S ribosomal subunit nuclear assembly > UtpB module
